Organism: Triticum aestivum
Source: MapMan bin assignment (PLAZA 5.0)

Genes assigned to this bin (6):
LOC543068, LOC543303, LOC123139296, LOC542883, LOC123182554, LOC123172441

MapMan bin: Protein modification > S-nitrosylation > protein-S-nitrosothiol reductase (TRX5)
Identifier: 18.7.2
Parent bin: Protein modification > S-nitrosylation
